A KEGG organism pathway
Organism: Alexandromys fortis (reed vole) (Eukaryotes > Animals > Mammals > Rodents)
Projected from a reference pathway through KEGG orthologs, so not all of it need apply to this organism.

[Interactions and regulation (reference wiring, genes placed by orthology)]
  Il2 group (Il2, Il4, Il7, Il9, Il15, Il21) activates the complex of Il2ra group (Il2ra, Il2rb, Il2rg, Il4r, Il7r, Il15ra, Il21r, 126497707 [IL9R]) + Jak1/Jak3.
  The complex of Il2ra group + Jak1/Jak3 activates Stat1 group (Stat1, Stat3, Stat5b, Stat6, 126510317 [STAT5A]) by phosphorylation.
  Stat1 group changes state to Stat1 group.
  Stat1 group induces expression of Cish, Socs1 group (Socs1, Socs2, Socs3, Socs4, Socs5), Bcl2, Bcl2l1, Mcl1, Myc, Ccnd1/Ccnd2/Ccnd3, Cdkn1a, 126511776 [AOX]/126511844 [AOX]/126511892 [AOX] and Gfap.
  Cish inhibits Stat1 group, Stat5b/126510317 [STAT5A], Stat1/Stat3/Stat6, Stat3, Stat3/Stat4, Stat3/Stat5b/126510317 [STAT5A], Stat1/Stat2 and Stat1/Stat3.
  Stat3 changes state to Stat3.
  Stat3 induces expression of Cish, Socs1 group, Bcl2, Bcl2l1, Mcl1, Myc, Ccnd1/Ccnd2/Ccnd3, Cdkn1a, 126511776 [AOX]/126511844 [AOX]/126511892 [AOX] and Gfap.
  Socs1 group inhibits Jak1/Jak3, Jak2, the complex of Jak1/Jak2 + Tyk2, the complex of Jak1/Jak3 + Tyk2, the complex of Jak2 + Tyk2, the complex of Jak1 + Tyk2 and Jak1/Jak2.
  Jak1/Jak3 activates Ptpn11/126495739 [PTPN11] and Pik3ca group (Pik3ca, Pik3cb, Pik3cd, Pik3r2, Pik3r3, Pik3r1) by phosphorylation.
  Pik3ca group indirectly activates Akt2/Akt3/Akt1.
  Akt2/Akt3/Akt1 indirectly activates Mtor.
  The complex of Jak1/Jak3 + Tyk2 activates Ptpn11/126495739 [PTPN11] and Pik3ca group by phosphorylation.
  The complex of Jak1/Jak2 + Tyk2 activates Ptpn11/126495739 [PTPN11] and Pik3ca group by phosphorylation.
  Jak2 activates Ptpn11/126495739 [PTPN11] and Pik3ca group by phosphorylation.
  The complex of Jak1 + Tyk2 activates Ptpn11/126495739 [PTPN11] and Pik3ca group by phosphorylation.
  The complex of Jak2 + Tyk2 activates Ptpn11/126495739 [PTPN11] and Pik3ca group by phosphorylation.
  Jak1/Jak2 activates Ptpn11/126495739 [PTPN11] and Pik3ca group by phosphorylation.
  Stat1/Stat3/Stat6 changes state to Stat1/Stat3/Stat6.
  Stat1/Stat3/Stat6 induces expression of Cish, Socs1 group, Bcl2, Bcl2l1, Mcl1, Myc, Ccnd1/Ccnd2/Ccnd3, Cdkn1a, 126511776 [AOX]/126511844 [AOX]/126511892 [AOX] and Gfap.
  Stat5b/126510317 [STAT5A] changes state to Stat5b/126510317 [STAT5A].
  Stat5b/126510317 [STAT5A] induces expression of Cish, Socs1 group, Bcl2, Bcl2l1, Mcl1, Myc, Ccnd1/Ccnd2/Ccnd3, Cdkn1a, 126511776 [AOX]/126511844 [AOX]/126511892 [AOX] and Gfap.
  Stat1/Stat2 changes state to Stat1/Stat2.
  Stat1/Stat2 induces expression of Cish, Socs1 group, Bcl2, Bcl2l1, Mcl1, Myc, Ccnd1/Ccnd2/Ccnd3, Cdkn1a, 126511776 [AOX]/126511844 [AOX]/126511892 [AOX] and Gfap.
  Stat3/Stat5b/126510317 [STAT5A] changes state to Stat3/Stat5b/126510317 [STAT5A].
  Stat3/Stat5b/126510317 [STAT5A] induces expression of Cish, Socs1 group, Bcl2, Bcl2l1, Mcl1, Myc, Ccnd1/Ccnd2/Ccnd3, Cdkn1a, 126511776 [AOX]/126511844 [AOX]/126511892 [AOX] and Gfap.
  Stat3/Stat4 changes state to Stat3/Stat4.
  Stat3/Stat4 induces expression of Cish, Socs1 group, Bcl2, Bcl2l1, Mcl1, Myc, Ccnd1/Ccnd2/Ccnd3, Cdkn1a, 126511776 [AOX]/126511844 [AOX]/126511892 [AOX] and Gfap.
  Stat1/Stat3 changes state to Stat1/Stat3.
  Stat1/Stat3 induces expression of Cish, Socs1 group, Bcl2, Bcl2l1, Mcl1, Myc, Ccnd1/Ccnd2/Ccnd3, Cdkn1a, 126511776 [AOX]/126511844 [AOX]/126511892 [AOX] and Gfap.
  Stat1/Stat3 changes state to Stat1/Stat3.
  Stat1/Stat3 induces expression of Cish, Socs1 group, Bcl2, Bcl2l1, Mcl1, Myc, Ccnd1/Ccnd2/Ccnd3, Cdkn1a, 126511776 [AOX]/126511844 [AOX]/126511892 [AOX] and Gfap.
  Ptpn2 inhibits Jak1/Jak3, Jak2, the complex of Jak1/Jak2 + Tyk2, the complex of Jak1/Jak3 + Tyk2, the complex of Jak2 + Tyk2, the complex of Jak1 + Tyk2 and Jak1/Jak2 by dephosphorylation.
  Ptpn6 inhibits Jak1/Jak3, Jak2, the complex of Jak1/Jak2 + Tyk2, the complex of Jak1/Jak3 + Tyk2, the complex of Jak2 + Tyk2, the complex of Jak1 + Tyk2 and Jak1/Jak2 by dephosphorylation.
  Stam2/Stam activates Jak1/Jak3, Jak2, the complex of Jak1/Jak2 + Tyk2, the complex of Jak1/Jak3 + Tyk2, the complex of Jak2 + Tyk2, the complex of Jak1 + Tyk2 and Jak1/Jak2.
  Il5/Csf2 activates the complex of Jak2 + Il3ra group (Il3ra, Il5ra, Csf2rb, 126494996 [CSF2RA]).
  The complex of Jak2 + Il3ra group activates Stat5b/126510317 [STAT5A] by phosphorylation.
  Il6 group (Il6, Il11, Il13, Il27, Il31, Osm, Lif, Cntf, Ctf1, Clcf1, 126515910 [CTF2]) activates the complex of Jak1/Jak2 + Il4r group (Il4r, Il6r, Il6st, Il11ra, Il13ra1, Il13ra2, Il27ra, Il31ra, Osmr, Lifr, Cntfr) + Tyk2.
  The complex of Jak1/Jak2 + Il4r group + Tyk2 activates Stat1/Stat3/Stat6 by phosphorylation.
  Il10 group (Il10, Il19, Il22, Il20, Il24) activates the complex of Il10ra group (Il10ra, Il10rb, Il20ra, Il20rb, Il22ra1, Il22ra2) + Jak1/Jak3 + Tyk2.
  The complex of Il10ra group + Jak1/Jak3 + Tyk2 activates Stat3 by phosphorylation.
  Ptpn2 inhibits Stat1 group, Stat5b/126510317 [STAT5A], Stat1/Stat3/Stat6, Stat3, Stat3/Stat4, Stat3/Stat5b/126510317 [STAT5A], Stat1/Stat2 and Stat1/Stat3 by dephosphorylation.
  Pias1 group (Pias1, Pias2, Pias3, Pias4) inhibits Stat1 group, Stat5b/126510317 [STAT5A], Stat1/Stat3/Stat6, Stat3, Stat3/Stat4, Stat3/Stat5b/126510317 [STAT5A], Stat1/Stat2 and Stat1/Stat3.
  Il12a/Il12b/Il23a activates the complex of Jak2 + Il12rb1/Il12rb2/Il23r + Tyk2.
  The complex of Jak2 + Il12rb1/Il12rb2/Il23r + Tyk2 activates Stat3/Stat4 by phosphorylation.
  Epo group (Epo, Gh1, Prl, Thpo, Csf3, Lep, 126501649 [PRL], 126501733 [PRL], 126501734 [PRL]) activates the complex of Jak2 + Epor group (Epor, Ghr, Prlr, Mpl, Csf3r, Lepr).
  The complex of Jak2 + Epor group activates Stat3/Stat5b/126510317 [STAT5A] by phosphorylation.
  Ifnb1 group (Ifnb1, Ifne, 126510709 [IFNA], 126510710 [IFNA], 126510711 [IFNA], 126510712 [IFNA], 126510718 [IFNA], 126510725 [IFNA], 126510729 [IFNA], 126510739 [IFNA], 126510740 [IFNA], 126486687 [IFNL2_3], 126486688 [IFNL2_3], 126512952 [IFNL2_3]) activates the complex of Jak1 + Ifnar1 group (Ifnar1, Ifnar2, Ifnlr1, Il10rb) + Tyk2.
  The complex of Jak1 + Ifnar1 group + Tyk2 activates Stat1/Stat2 by phosphorylation.
  Crebbp/126492110 [EP300] activates Stat1 group, Stat5b/126510317 [STAT5A], Stat1/Stat3/Stat6, Stat3, Stat3/Stat4, Stat3/Stat5b/126510317 [STAT5A], Stat1/Stat2 and Stat1/Stat3.
  Ifng activates the complex of Jak1/Jak2 + Ifngr1/Ifngr2.
  The complex of Jak1/Jak2 + Ifngr1/Ifngr2 activates Stat1/Stat3 by phosphorylation.
  Egf/Pdgfa/Pdgfb activates the complex of Jak1/Jak2 + Egfr/Pdgfra/Pdgfrb.
  The complex of Jak1/Jak2 + Egfr/Pdgfra/Pdgfrb activates Stat1/Stat3 by phosphorylation.
  Irf9 binds Stat1/Stat2.
  The complex of Grb2 + Ptpn11/126495739 [PTPN11] activates Sos2/Sos1.
  Sos2/Sos1 activates Hras.
  Hras activates Raf1.

[Genes]
  126511776: aldehyde oxidase 2 [K00157; EC 1.2.3.1]
  126511844: aldehyde oxidase 1 [K00157; EC 1.2.3.1]
  126511892: aldehyde oxidase 4 [K00157; EC 1.2.3.1]
  Pik3ca (126499173): phosphatidylinositol 4,5-bisphosphate 3-kinase catalytic subunit alpha isoform [K00922; EC 2.7.1.153]
  Pik3cb (126499912): phosphatidylinositol 4,5-bisphosphate 3-kinase catalytic subunit beta isoform isoform X1 [K00922; EC 2.7.1.153]
  Pik3cd (126508229): phosphatidylinositol 4,5-bisphosphate 3-kinase catalytic subunit delta isoform isoform X1 [K00922; EC 2.7.1.153]
  Bcl2 (126487103): apoptosis regulator Bcl-2 [K02161]
  Mcl1 (126489969): myeloid leukemia cell differntiation protein MCL-1 [K02539]
  Pik3r2 (126491758): phosphatidylinositol 3-kinase regulatory subunit beta [K02649]
  Pik3r3 (126494148): phosphatidylinositol 3-kinase regulatory subunit gamma [K02649]
  Pik3r1 (126512534): phosphatidylinositol 3-kinase regulatory subunit alpha isoform X1 [K02649]
  Hras (126498807): GTPase HRas [K02833]
  Sos2 (126508440): son of sevenless [K03099]
  Sos1 (126514526): son of sevenless [K03099]
  Egf (126509286): LOW QUALITY PROTEIN: pro-epidermal growth factor [K04357]
  Pdgfa (126514366): platelet-derived growth factor subunit A isoform X1 [K04359]
  Egfr (126500934): epidermal growth factor receptor isoform X1 [K04361; EC 2.7.10.1]
  Pdgfra (126506425): platelet-derived growth factor receptor alpha [K04363; EC 2.7.10.1]
  Grb2 (126500407): growth factor receptor-bound protein 2 [K04364]
  Raf1 (126505550): RAF proto-oncogene serine/threonine-protein kinase isoform X1 [K04366; EC 2.7.11.1]
  Myc (126503554): myc proto-oncogene protein [K04377]
  Jak2 (126511730): tyrosine-protein kinase JAK2 [K04447; EC 2.7.10.2]
  Akt2 (126492538): RAC-beta serine/threonine-protein kinase [K04456; EC 2.7.11.1]
  Akt3 (126502126): RAC-gamma serine/threonine-protein kinase isoform X1 [K04456; EC 2.7.11.1]
  Akt1 (126509082): RAC-alpha serine/threonine-protein kinase [K04456; EC 2.7.11.1]
  126492110: histone acetyltransferase p300 [K04498; EC 2.3.1.48]
  Crebbp (126492263): CREB-binding protein isoform X1 [K04498; EC 2.3.1.48]
  Ccnd1 (126498427): G1/S-specific cyclin-D1 [K04503]
  Bcl2l1 (126506891): Bcl-2-like 1 (apoptosis regulator Bcl-X) [K04570]
  Ifng (126515663): interferon gamma [K04687]
  Stat3 (126510305): signal transducer and activator of transcription 3 isoform X1 [K04692]
  Irf9 (126490906): interferon regulatory factor 9 isoform X1 [K04693]
  Socs1 (126514821): suppressor of cytokine signaling 1 [K04694]
  Socs2 (126503794): suppressor of cytokine signaling 2 [K04695]
  Socs3 (126500505): suppressor of cytokine signaling 3 [K04696]
  Socs4 (126513827): suppressor of cytokine signaling 4 [K04697]
  Socs5 (126504130): suppressor of cytokine signaling 5 [K04698]
  Cish (126500020): cytokine inducible SH2-containing protein [K04701]
  Stam2 (126500224): signal transducing adapter molecule 2 [K04705]
  Stam (126503209): signal transducing adapter molecule 1 isoform X1 [K04705]
  Pias1 (126507400): E3 SUMO-protein ligase PIAS1 isoform X1 [K04706; EC 2.3.2.-]
  Il3ra (126495531): interleukin-3 receptor subunit alpha isoform X1 [K04737]
  Csf2rb (126515767): cytokine receptor common subunit beta isoform X1 [K04738]
  Il6r (126516136): interleukin-6 receptor subunit alpha [K05055]
  Il11ra (126509808): interleukin-11 receptor subunit alpha isoform X1 [K05056]
  Osmr (126499660): oncostatin-M-specific receptor subunit beta [K05057]
  Lifr (126499658): leukemia inhibitory factor receptor isoform X1 [K05058]
  Cntfr (126509892): ciliary neurotrophic factor receptor subunit alpha isoform X1 [K05059]
  Il6st (126507925): interleukin-6 receptor subunit beta isoform X1 [K05060]
  Csf3r (126507300): granulocyte colony-stimulating factor receptor isoform X1 [K05061]
  Lepr (126497971): leptin receptor isoform X1 [K05062]
  Il12rb1 (126491780): interleukin-12 receptor subunit beta-1 isoform X1 [K05063]
  Il12rb2 (126493351): interleukin-12 receptor subunit beta-2 isoform X1 [K05064]
  Il23r (126493346): interleukin-23 receptor [K05065]
  126494996: granulocyte-macrophage colony-stimulating factor receptor subunit alpha-like [K05066]
  Il5ra (126506112): interleukin-5 receptor subunit alpha [K05067]
  Il2ra (126506730): interleukin-2 receptor subunit alpha [K05068]
  Il2rb (126515825): interleukin-2 receptor subunit beta [K05069]
  Il2rg (126487061): cytokine receptor common subunit gamma isoform X1 [K05070]
  Il4r (126502313): interleukin-4 receptor subunit alpha isoform X1 [K05071]
  Il7r (126499758): interleukin-7 receptor subunit alpha isoform X1 [K05072]
  126497707: interleukin-9 receptor-like [K05073]
  Il15ra (126506746): interleukin-15 receptor subunit alpha isoform X1 [K05074]
  Il21r (126502265): interleukin-21 receptor [K05075]
  Il13ra1 (126488431): interleukin-13 receptor subunit alpha-1 [K05076]
  Il13ra2 (126492585): interleukin-13 receptor subunit alpha-2 isoform X1 [K05077]
  Epor (126490575): erythropoietin receptor isoform X1 [K05079]
  Ghr (126499710): growth hormone receptor isoform X1 [K05080]
  Prlr (126499691): prolactin receptor isoform X1 [K05081]
  Mpl (126513162): thrombopoietin receptor isoform X1 [K05082]
  Pdgfrb (126511093): platelet-derived growth factor receptor beta isoform X1 [K05089; EC 2.7.10.1]
  Ifnar1 (126515275): interferon alpha/beta receptor 1 isoform X1 [K05130]
  Ifnar2 (126515274): interferon alpha/beta receptor 2 isoform X1 [K05131]
  Ifngr1 (126511927): interferon gamma receptor 1 [K05132]
  Ifngr2 (126515265): interferon gamma receptor 2 [K05133]
  Il10ra (126510075): interleukin-10 receptor subunit alpha isoform X1 [K05134]
  Il10rb (126515276): interleukin-10 receptor subunit beta isoform X1 [K05135]
  Il20ra (126511933): interleukin-20 receptor subunit alpha [K05136]
  Il20rb (126500040): interleukin-20 receptor subunit beta isoform X1 [K05137]
  Il22ra1 (126508350): interleukin-22 receptor subunit alpha-1 isoform X1 [K05138]
  Il22ra2 (126511930): interleukin-22 receptor subunit alpha-2 [K05139]
  Ifnlr1 (126508355): interferon lambda receptor 1 isoform X1 [K05140]
  Il6 (126491159): interleukin-6 [K05405]
  Il12a (126504946): interleukin-12 subunit alpha [K05406]
  126510709: interferon alpha-12-like [K05414]
  126510710: interferon alpha-12-like [K05414]
  126510711: interferon alpha-12-like [K05414]
  126510712: interferon alpha-12-like [K05414]
  126510718: interferon alpha-12-like [K05414]
  126510725: interferon alpha-1-like [K05414]
  126510729: interferon alpha-1-like [K05414]
  126510739: interferon alpha-12-like [K05414]
  126510740: interferon alpha-12-like [K05414]
  Ifnb1 (126510741): interferon beta [K05415]
  Il11 (126493667): interleukin-11 isoform X1 [K05417]
  Osm (126500689): oncostatin-M [K05418]
  Lif (126500979): leukemia inhibitory factor isoform X1 [K05419]
  Cntf (126498184): ciliary neurotrophic factor isoform X1 [K05420]
  Clcf1 (126498519): cardiotrophin-like cytokine factor 1 isoform X1 [K05421]
  Ctf1 (126515875): cardiotrophin-1 isoform X1 [K05422]
  Csf3 (126510365): granulocyte colony-stimulating factor [K05423]
  Lep (126501109): leptin [K05424]
  Il12b (126499523): interleukin-12 subunit beta [K05425]
  Il23a (126492059): interleukin-23 subunit alpha isoform X1 [K05426]
  Csf2 (126510957): granulocyte-macrophage colony-stimulating factor [K05427]
  Il5 (126510951): interleukin-5 [K05428]
  Il2 (126499332): interleukin-2 [K05429]
  Il4 (126510971): interleukin-4 [K05430]
  Il7 (126513375): interleukin-7 isoform X1 [K05431]
  Il9 (126502467): interleukin-9 [K05432]
  Il15 (126513255): interleukin-15 isoform X1 [K05433]
  Il21 (126499171): interleukin-21 [K05434]
  Il13 (126510962): interleukin-13 [K05435]
  Epo (126494007): erythropoietin [K05437]
  Gh1 (126514988): somatotropin [K05438]
  126501649: prolactin-5A1-like [K05439]
  126501733: prolactin-like [K05439]
  126501734: prolactin-6A1-like isoform X1 [K05439]
  Prl (126501878): prolactin isoform X1 [K05439]
  Ifne (126510726): LOW QUALITY PROTEIN: interferon epsilon [K05442]
  Il10 (126505054): interleukin-10 [K05443]
  Il19 (126505134): interleukin-19 [K05444]
  Il22 (126515664): interleukin-22 [K05445]
  Gfap (126510161): glial fibrillary acidic protein isoform X1 [K05640]
  Ptpn6 (126514923): tyrosine-protein phosphatase non-receptor type 6 isoform X1 [K05697; EC 3.1.3.48]
  Cdkn1a (126502125): cyclin-dependent kinase inhibitor 1A [K06625]
  Thpo (126504255): thrombopoietin isoform X1 [K06854]
  Mtor (126508140): serine/threonine-protein kinase mTOR [K07203; EC 2.7.11.1]
  126495739: tyrosine-protein phosphatase non-receptor type 11-like [K07293; EC 3.1.3.48]
  Ptpn11 (126511661): tyrosine-protein phosphatase non-receptor type 11 [K07293; EC 3.1.3.48]
  Ccnd2 (126488490): G1/S-specific cyclin-D2 [K10151]
  Ccnd3 (126488908): G1/S-specific cyclin-D3 [K10152]
  Jak1 (126497894): tyrosine-protein kinase JAK1 [K11217; EC 2.7.10.2]
  Jak3 (126491823): tyrosine-protein kinase JAK3 isoform X1 [K11218; EC 2.7.10.2]
  Tyk2 (126490527): non-receptor tyrosine-protein kinase TYK2 isoform X1 [K11219; EC 2.7.10.2]
  Stat1 (126511873): signal transducer and activator of transcription 1-alpha/beta [K11220]
  Stat2 (126491990): signal transducer and activator of transcription 2 [K11221]
  Stat4 (126511871): signal transducer and activator of transcription 4 isoform X1 [K11222]
  126510317: LOW QUALITY PROTEIN: signal transducer and activator of transcription 5A-like [K11223]
  Stat5b (126510303): signal transducer and activator of transcription 5B isoform X1 [K11224]
  Stat6 (126514738): signal transducer and activator of transcription 6 [K11225]
  Pias2 (126507298): E3 SUMO-protein ligase PIAS2 isoform X1 [K16063; EC 2.3.2.-]
  Pias3 (126490080): E3 SUMO-protein ligase PIAS3 isoform X1 [K16064; EC 2.3.2.-]
  Pias4 (126489323): E3 SUMO-protein ligase PIAS4 isoform X1 [K16065; EC 2.3.2.27]
  Pdgfb (126515738): platelet-derived growth factor subunit B isoform X1 [K17386]
  Ptpn2 (126511054): tyrosine-protein phosphatase non-receptor type 2 isoform X1 [K18026; EC 3.1.3.48]
  Il27ra (126487704): interleukin-27 receptor subunit alpha [K19598]
  Il27 (126488266): interleukin-27 subunit alpha [K22629]
  Il31ra (126507910): interleukin-31 receptor subunit alpha [K22630]
  Il31 (126504341): interleukin-31 [K22631]
  Il20 (126504984): interleukin-20 [K22667]
  Il24 (126505126): interleukin-24 isoform X1 [K22668]
  126486687: interferon lambda-2-like [K22669]
  126486688: interferon lambda-2-like [K22669]
  126512952: interferon lambda-2-like [K22669]
  126515910: cardiotrophin-2 [K24382]

This pathway is JAK-STAT signaling pathway - Alexandromys fortis (reed vole).
KEGG pathway mfot04630
Class: Environmental Information Processing > Signal transduction
